Organism: Clostridium scatologenes. Proteins placed by automatic annotation (unreviewed entries).

Sub-pathway: (S)-lactate from pyruvate
Step 1 of 1: L-lactate dehydrogenase (EC 1.1.1.27). Genes: CSCA_1055 (A0A0E3JXG9)
  (S)-lactate + NAD(+) = pyruvate + NADH + H(+) [RHEA:23444]

Pathway: pyruvate fermentation to lactate (fermentation) in Clostridium scatologenes.
